# Lysine biosynthesis - Enterocloster clostridioformis
KEGG pathway eclf00300
Organism: Enterocloster clostridioformis (Prokaryotes > Bacteria > Clostridia > Enterocloster)
Derived from the reference map by orthology, which does not show that the pathway is active here.
Only part of this genome's gene assignments is listed here.
Class: Metabolism > Amino acid metabolism

## Lysine biosynthesis, DAP aminotransferase pathway, aspartate => lysine (module M00527, complete in this genome)
1. L-Aspartate => 4-Phospho-L-aspartate. ATP + L-Aspartate <=> ADP + 4-Phospho-L-aspartate (R00480, EC 2.7.2.4). Catalysed by aspartate kinase: QMP25_24955.
2. 4-Phospho-L-aspartate => L-Aspartate 4-semialdehyde. L-Aspartate 4-semialdehyde + Orthophosphate + NADP+ <=> 4-Phospho-L-aspartate + NADPH + H+ (R02291, EC 1.2.1.11). Catalysed by aspartate-semialdehyde dehydrogenase: asd (QMP25_09515).
3. L-Aspartate 4-semialdehyde => (2S,4S)-4-Hydroxy-2,3,4,5-tetrahydrodipicolinate. L-Aspartate 4-semialdehyde + Pyruvate <=> (2S,4S)-4-Hydroxy-2,3,4,5-tetrahydrodipicolinate + H2O (R10147, EC 4.3.3.7). Catalysed by 4-hydroxy-tetrahydrodipicolinate synthase: dapA (QMP25_38415).
4. (2S,4S)-4-Hydroxy-2,3,4,5-tetrahydrodipicolinate => 2,3,4,5-Tetrahydrodipicolinate. 2,3,4,5-Tetrahydrodipicolinate + NAD+ + H2O <=> (2S,4S)-4-Hydroxy-2,3,4,5-tetrahydrodipicolinate + NADH + H+ (R04198, EC 1.17.1.8). Catalysed by 4-hydroxy-tetrahydrodipicolinate reductase: dapB (QMP25_10475). Alternatively: 2,3,4,5-Tetrahydrodipicolinate + NADP+ + H2O <=> (2S,4S)-4-Hydroxy-2,3,4,5-tetrahydrodipicolinate + NADPH + H+ (R04199, EC 1.17.1.8). Catalysed by 4-hydroxy-tetrahydrodipicolinate reductase: dapB.
5. 2,3,4,5-Tetrahydrodipicolinate <=> LL-2,6-Diaminoheptanedioate. LL-2,6-Diaminoheptanedioate + 2-Oxoglutarate <=> 2,3,4,5-Tetrahydrodipicolinate + L-Glutamate + H2O (R07613, EC 2.6.1.83). Catalysed by LL-diaminopimelate aminotransferase: QMP25_21910.
6. LL-2,6-Diaminoheptanedioate <=> meso-2,6-Diaminoheptanedioate (R02735, EC 5.1.1.7). Catalysed by diaminopimelate epimerase: dapF (QMP25_21915), dapF (QMP25_21930).
7. meso-2,6-Diaminoheptanedioate => L-Lysine. meso-2,6-Diaminoheptanedioate <=> L-Lysine + CO2 (R00451, EC 4.1.1.20). Catalysed by diaminopimelate decarboxylase: QMP25_37640.

## Further reactions
* UDP-N-acetylmuramoyl-L-alanyl-gamma-D-glutamyl-meso-2,6-diaminopimelate => UDP-N-acetylmuramoyl-L-alanyl-D-glutamyl-6-carboxy-L-lysyl-D-alanyl-D-alanine. ATP + UDP-N-acetylmuramoyl-L-alanyl-gamma-D-glutamyl-meso-2,6-diaminopimelate + D-Alanyl-D-alanine <=> ADP + Orthophosphate + UDP-N-acetylmuramoyl-L-alanyl-D-glutamyl-6-carboxy-L-lysyl-D-alanyl-D-alanine (R04617, EC 6.3.2.10). Catalysed by UDP-N-acetylmuramoyl-tripeptide--D-alanyl-D-alanine ligase: murF (QMP25_06330).
* L-Homoserine <=> L-Aspartate 4-semialdehyde. L-Homoserine + NAD+ <=> L-Aspartate 4-semialdehyde + NADH + H+ (R01773, EC 1.1.1.3). Catalysed by homoserine dehydrogenase: QMP25_34180.
* L-Homoserine <=> L-Aspartate 4-semialdehyde. L-Homoserine + NADP+ <=> L-Aspartate 4-semialdehyde + NADPH + H+ (R01775, EC 1.1.1.3). Catalysed by homoserine dehydrogenase: QMP25_34180.

## Modules complete in this genome
* Lysine biosynthesis, DAP dehydrogenase pathway, aspartate => lysine (M00526)
* Lysine biosynthesis, DAP aminotransferase pathway, aspartate => lysine (M00527)
